Coenzyme F0 biosynthesis in Pseudonocardia ammonioxydans

Class: Cofactor biosynthesis. Proteins placed by automatic annotation (unreviewed entries).

Member: 5-amino-6-(D-ribitylamino)uracil--L-tyrosine 4-hydroxyphenyl transferase (EC 2.5.1.147); 7,8-didemethyl-8-hydroxy-5-deazariboflavin synthase (EC 4.3.1.32). Genes: SAMN05216207_100818 (A0A1I4WB93)
  5-amino-6-(D-ribitylamino)uracil + L-tyrosine + S-adenosyl-L-methionine = 5-amino-5-(4-hydroxybenzyl)-6-(D-ribitylimino)-5,6-dihydrouracil + 2-iminoacetate + 5'-deoxyadenosine + L-methionine + H(+) [RHEA:55200]
  5-amino-5-(4-hydroxybenzyl)-6-(D-ribitylimino)-5,6-dihydrouracil + S-adenosyl-L-methionine = 7,8-didemethyl-8-hydroxy-5-deazariboflavin + 5'-deoxyadenosine + L-methionine + NH4(+) + H(+) [RHEA:55204]
